# Kelley-Seegmiller syndrome pathway

Organism: Mus musculus
Source: Rat Genome Database Pathway Ontology annotations
Evidence codes: ISO sequence orthology

Genes annotated directly: ISO from SMPDB (37):
Pnp2 Adsl Guk1 Pde4d Prps1l1 Impdh1 Ppat Ada Nme6 Xdh Ampd1 Txn1 Gucy1a2 Atad1 Nudt5 Rrm2 Adcy10 Gmps Pfas Nt5c2 Atic Itpa Entpd5 Gucy1b1 Adss2
Entpd8 Nudt2 Dguok Pde10a Gart Aprt Gmpr Gda Hprt1 Ak1 Paics Rrm1

Identifier: PW:0001938
Synonyms: HPRT deficiency pathway; partial hypoxanthine guanine phosphoribosyltransferase deficiency pathway
Parent terms: is a gout pathway
